A KEGG organism pathway
Organism: Abrus precatorius (Indian licorice) (Eukaryotes > Plants > Eudicots > Pea family)
Genes are placed on KEGG's reference pathway by orthology. The organism may not use every step.

## Reaction sequence 1
1) L-Glutamate => L-Glutamyl-tRNA(Glu). tRNA(Glu) + L-Glutamate + ATP <=> L-Glutamyl-tRNA(Glu) + Diphosphate + AMP (R05578, EC 6.1.1.17). Catalysed by glutamyl-tRNA synthetase: 113848900, 113865607.
2) L-Glutamyl-tRNA(Glu) => (S)-4-Amino-5-oxopentanoate. L-Glutamyl-tRNA(Glu) + NADPH + H+ <=> (S)-4-Amino-5-oxopentanoate + tRNA(Glu) + NADP+ (R04109, EC 1.2.1.70). Catalysed by glutamyl-tRNA reductase: 113846458, 113849761, 113858557, 113864719.
3) (S)-4-Amino-5-oxopentanoate => 5-Aminolevulinate. 5-Aminolevulinate <=> (S)-4-Amino-5-oxopentanoate (R02272, EC 5.4.3.8). Catalysed by glutamate-1-semialdehyde 2,1-aminomutase: 113847744, 113865857.
4) 5-Aminolevulinate => Porphobilinogen. 2 5-Aminolevulinate <=> Porphobilinogen + 2 H2O (R00036, EC 4.2.1.24). Catalysed by porphobilinogen synthase: 113867513.
5) Porphobilinogen => Hydroxymethylbilane. 4 Porphobilinogen + H2O <=> Hydroxymethylbilane + 4 Ammonia (R00084, EC 2.5.1.61). Catalysed by hydroxymethylbilane synthase: 113868815, 113869593.
6) Hydroxymethylbilane => Uroporphyrinogen III. Hydroxymethylbilane <=> Uroporphyrinogen III + H2O (R03165, EC 4.2.1.75). Catalysed by uroporphyrinogen-III synthase: 113864353.
7) Uroporphyrinogen III => Coproporphyrinogen III. Uroporphyrinogen III <=> Coproporphyrinogen III + 4 CO2 (R03197, EC 4.1.1.37). Catalysed by uroporphyrinogen decarboxylase: 113849670, 113854608.
8) Coproporphyrinogen III => Protoporphyrinogen IX. Coproporphyrinogen III + Oxygen <=> Protoporphyrinogen IX + 2 CO2 + 2 H2O (R03220, EC 1.3.3.3). Catalysed by coproporphyrinogen III oxidase: 113874970.
9) Protoporphyrinogen IX => Protoporphyrin. Protoporphyrinogen IX + 3 Oxygen <=> Protoporphyrin + 3 Hydrogen peroxide (R03222, EC 1.3.3.4). Catalysed by protoporphyrinogen/coproporphyrinogen III oxidase: 113862808, 113872076.
10) Protoporphyrin => Heme. Protoporphyrin + Fe2+ <=> Heme + 2 H+ (R00310, EC 4.98.1.1). Catalysed by protoporphyrin/coproporphyrin ferrochelatase: 113854015, 113863936, 113866358, 113869161.

## Reaction sequence 2 (genes listed for only part of it)
1) L-Glutamyl-tRNA(Glu) => (S)-4-Amino-5-oxopentanoate. Reaction R04109 (113846458, 113849761, 113858557, 113864719), as in step 2 of reaction sequence 1.
2) (S)-4-Amino-5-oxopentanoate => 5-Aminolevulinate. Reaction R02272 (113847744, 113865857), as in step 3 of reaction sequence 1.
3) 5-Aminolevulinate => Porphobilinogen. Reaction R00036 (113867513), as in step 4 of reaction sequence 1.
4) Porphobilinogen => Hydroxymethylbilane. Reaction R00084 (113868815, 113869593), as in step 5 of reaction sequence 1.
5) Hydroxymethylbilane => Uroporphyrinogen III. Reaction R03165 (113864353), as in step 6 of reaction sequence 1.
6) Uroporphyrinogen III => Coproporphyrinogen III. Reaction R03197 (113849670, 113854608), as in step 7 of reaction sequence 1.
7) Coproporphyrinogen III => Coproporphyrin III. Coproporphyrinogen III + 3 Oxygen <=> Coproporphyrin III + 3 Hydrogen peroxide (R04178, EC 1.3.3.15). Catalysed by protoporphyrinogen/coproporphyrinogen III oxidase: 113862808, 113872076.
8) Coproporphyrin III => Fe-coproporphyrin III. Fe-coproporphyrin III + 2 H+ <=> Coproporphyrin III + Fe2+ (R11329, EC 4.99.1.9). Catalysed by protoporphyrin/coproporphyrin ferrochelatase: 113854015, 113863936, 113866358, 113869161.
9) Fe-coproporphyrin III => Heme. Reaction R11522. No gene is listed for this step.

## Reaction sequence 3 (genes listed for only part of it)
1) L-Glutamyl-tRNA(Glu) => (S)-4-Amino-5-oxopentanoate. Reaction R04109 (113846458, 113849761, 113858557, 113864719), as in step 2 of reaction sequence 1.
2) (S)-4-Amino-5-oxopentanoate => 5-Aminolevulinate. Reaction R02272 (113847744, 113865857), as in step 3 of reaction sequence 1.
3) 5-Aminolevulinate => Porphobilinogen. Reaction R00036 (113867513), as in step 4 of reaction sequence 1.
4) Porphobilinogen => Hydroxymethylbilane. Reaction R00084 (113868815, 113869593), as in step 5 of reaction sequence 1.
5) Hydroxymethylbilane => Uroporphyrinogen III. Reaction R03165 (113864353), as in step 6 of reaction sequence 1.
6) Uroporphyrinogen III => Precorrin 2. 2 S-Adenosyl-L-methionine + Uroporphyrinogen III <=> 2 S-Adenosyl-L-homocysteine + Precorrin 2 (R03194, EC 2.1.1.107). Catalysed by uroporphyrin-III C-methyltransferase: 113854061.
7) Precorrin 2 => Sirohydrochlorin. Reaction R03947. No gene is listed for this step.
8) Sirohydrochlorin => Siroheme. Siroheme + 2 H+ <=> Fe2+ + Sirohydrochlorin (R02864, EC 4.99.1.4). Catalysed by sirohydrochlorin ferrochelatase: 113867821.

## Further reactions
* Uroporphyrinogen I => Coproporphyrinogen I. Uroporphyrinogen I <=> Coproporphyrinogen I + 4 CO2 (R04972, EC 4.1.1.37). Catalysed by uroporphyrinogen decarboxylase: 113849670, 113854608.
* Protoporphyrin => Magnesium protoporphyrin. ATP + Protoporphyrin + Magnesium cation + H2O <=> ADP + Orthophosphate + Magnesium protoporphyrin + 2 H+ (R03877, EC 6.6.1.1). Catalysed by magnesium chelatase subunit H: 113860600; magnesium chelatase subunit D: 113870006; magnesium chelatase subunit I: 113857432, 113865820.
* Magnesium protoporphyrin => Magnesium protoporphyrin monomethyl ester. S-Adenosyl-L-methionine + Magnesium protoporphyrin <=> S-Adenosyl-L-homocysteine + Magnesium protoporphyrin monomethyl ester (R04237, EC 2.1.1.11). Catalysed by magnesium-protoporphyrin O-methyltransferase: 113854464.
* Magnesium protoporphyrin monomethyl ester => 13(1)-Hydroxy-magnesium-protoporphyrin IX 13-monomethyl ester. Magnesium protoporphyrin monomethyl ester + NADPH + H+ + Oxygen <=> 13(1)-Hydroxy-magnesium-protoporphyrin IX 13-monomethyl ester + NADP+ + H2O (R06265, EC 1.14.13.81). Catalysed by magnesium-protoporphyrin IX monomethyl ester (oxidative) cyclase: 113860587.
* 13(1)-Hydroxy-magnesium-protoporphyrin IX 13-monomethyl ester => 13(1)-Oxo-magnesium-protoporphyrin IX 13-monomethyl ester. 13(1)-Hydroxy-magnesium-protoporphyrin IX 13-monomethyl ester + NADPH + H+ + Oxygen <=> 13(1)-Oxo-magnesium-protoporphyrin IX 13-monomethyl ester + NADP+ + 2 H2O (R06266, EC 1.14.13.81). Catalysed by magnesium-protoporphyrin IX monomethyl ester (oxidative) cyclase: 113860587.
* 13(1)-Oxo-magnesium-protoporphyrin IX 13-monomethyl ester => Divinylprotochlorophyllide. 13(1)-Oxo-magnesium-protoporphyrin IX 13-monomethyl ester + NADPH + H+ + Oxygen <=> Divinylprotochlorophyllide + NADP+ + 2 H2O (R06267, EC 1.14.13.81). Catalysed by magnesium-protoporphyrin IX monomethyl ester (oxidative) cyclase: 113860587.
* Protochlorophyllide => Chlorophyllide. Chlorophyllide + NADP+ <=> Protochlorophyllide + NADPH + H+ (R03845, EC 1.3.1.33). Catalysed by protochlorophyllide reductase: 113853555, 113864797.
* Chlorophyllide => Chlorophyll a. Chlorophyllide + Phytyl diphosphate <=> Chlorophyll a + Diphosphate (R06284, EC 2.5.1.62). Catalysed by chlorophyll/bacteriochlorophyll a synthase: 113861494.
* Chlorophyll a => Chlorophyllide. Chlorophyll a + H2O <=> Chlorophyllide + Phytol (R05618, EC 3.1.1.14). Catalysed by chlorophyllase: 113866769, 113872403.
* Chlorophyllide => 7(1)-Hydroxychlorophyllide a. Chlorophyllide + Oxygen + NADPH + H+ <=> 7(1)-Hydroxychlorophyllide a + H2O + NADP+ (R08203, EC 1.14.13.122). Catalysed by chlorophyllide a oxygenase: 113871002.
* 7(1)-Hydroxychlorophyllide a => Chlorophyllide b. 7(1)-Hydroxychlorophyllide a + Oxygen + NADPH + H+ <=> Chlorophyllide b + 2 H2O + NADP+ (R08204, EC 1.14.13.122). Catalysed by chlorophyllide a oxygenase: 113871002.
* Chlorophyllide b => 7(1)-Hydroxychlorophyllide a. 7(1)-Hydroxychlorophyllide a + NAD+ <=> Chlorophyllide b + NADH + H+ (R08914, EC 1.1.1.294). Catalysed by chlorophyll(ide) b reductase: 113864943, 113866960.
* Chlorophyllide => Pheophorbide a. Chlorophyllide + 2 H+ <=> Pheophorbide a + Magnesium cation (R09033, EC 4.99.1.10). Catalysed by magnesium dechelatase: 113851144, 113853161, 113869257.
* Pheophorbide a => Red chlorophyll catabolite. Pheophorbide a + 2 Reduced ferredoxin + 2 H+ + Oxygen <=> Red chlorophyll catabolite + 2 Oxidized ferredoxin (R08921, EC 1.14.15.17). Catalysed by pheophorbide a oxygenase: 113857686.
* Red chlorophyll catabolite => Primary fluorescent chlorophyll catabolite. Primary fluorescent chlorophyll catabolite + 2 Oxidized ferredoxin <=> Red chlorophyll catabolite + 2 Reduced ferredoxin + 2 H+ (R09032, EC 1.3.7.12). Catalysed by red chlorophyll catabolite reductase: 113847072.
* Bacteriochlorophyllide b => Geranylgeranyl bacteriochlorophyllide b. Bacteriochlorophyllide b + Geranylgeranyl diphosphate <=> Geranylgeranyl bacteriochlorophyllide b + Diphosphate (R11517, EC 2.5.1.133). Catalysed by chlorophyll/bacteriochlorophyll a synthase: 113861494.
* Geranylgeranyl bacteriochlorophyllide b => Bacteriochlorophyll b. Geranylgeranyl bacteriochlorophyllide b + 3 NADPH + 3 H+ <=> Bacteriochlorophyll b + 3 NADP+ (R11518, EC 1.3.1.111). Catalysed by geranylgeranyl diphosphate/geranylgeranyl-bacteriochlorophyllide a reductase: 113846755, 113847511.
* Bacteriochlorophyllide a => Geranylgeranyl bacteriochlorophyllide a. Geranylgeranyl diphosphate + Bacteriochlorophyllide a <=> Geranylgeranyl bacteriochlorophyllide a + Diphosphate (R11514, EC 2.5.1.133). Catalysed by chlorophyll/bacteriochlorophyll a synthase: 113861494.
* Geranylgeranyl bacteriochlorophyllide a => Bacteriochlorophyll a. Bacteriochlorophyll a + 3 NADP+ <=> Geranylgeranyl bacteriochlorophyllide a + 3 NADPH + 3 H+ (R11226, EC 1.3.1.111). Catalysed by geranylgeranyl diphosphate/geranylgeranyl-bacteriochlorophyllide a reductase: 113846755, 113847511.
* Chlorophyllide b => 7(1)-Hydroxychlorophyllide a. 7(1)-Hydroxychlorophyllide a + NADP+ <=> Chlorophyllide b + NADPH + H+ (R08915, EC 1.1.1.294). Catalysed by chlorophyll(ide) b reductase: 113864943, 113866960.
* Chlorophyllide b => Chlorophyll b. Chlorophyllide b + Phytyl diphosphate <=> Chlorophyll b + Diphosphate (R09067, EC 2.5.1.62). Catalysed by chlorophyll/bacteriochlorophyll a synthase: 113861494.
* Chlorophyll b => Chlorophyllide b. Chlorophyll b + H2O <=> Chlorophyllide b + Phytol (R09068, EC 3.1.1.14). Catalysed by chlorophyllase: 113866769, 113872403.
* Chlorophyll b => 7(1)-Hydroxychlorophyll a. 7(1)-Hydroxychlorophyll a + NAD+ <=> Chlorophyll b + NADH + H+ (R09069, EC 1.1.1.294). Catalysed by chlorophyll(ide) b reductase: 113864943, 113866960.
* 7(1)-Hydroxychlorophyll a => Chlorophyll a. 7(1)-Hydroxychlorophyll a + 2 Reduced ferredoxin + 2 H+ <=> Chlorophyll a + 2 Oxidized ferredoxin + H2O (R09071, EC 1.17.7.2). Catalysed by 7-hydroxymethyl chlorophyll a reductase: 113873782.
* Chlorophyll a => Pheophytin a. Chlorophyll a + 2 H+ <=> Pheophytin a + Magnesium cation (R08584, EC 4.99.1.10). Catalysed by magnesium dechelatase: 113851144, 113853161, 113869257.
* Chlorophyll b => 7(1)-Hydroxychlorophyll a. 7(1)-Hydroxychlorophyll a + NADP+ <=> Chlorophyll b + NADPH + H+ (R09070, EC 1.1.1.294). Catalysed by chlorophyll(ide) b reductase: 113864943, 113866960.
* Divinylprotochlorophyllide => Divinyl chlorophyllide a. Divinyl chlorophyllide a + NADP+ <=> Divinylprotochlorophyllide + NADPH + H+ (R06286, EC 1.3.1.33). Catalysed by protochlorophyllide reductase: 113853555, 113864797.
* Divinyl chlorophyllide a => Chlorophyllide. Divinyl chlorophyllide a + NADPH + H+ <=> Chlorophyllide + NADP+ (R06272, EC 1.3.1.75). Catalysed by divinyl chlorophyllide a 8-vinyl-reductase: 113874649.
* Divinylprotochlorophyllide => Protochlorophyllide. Divinylprotochlorophyllide + NADPH + H+ <=> Protochlorophyllide + NADP+ (R06896, EC 1.3.1.75). Catalysed by divinyl chlorophyllide a 8-vinyl-reductase: 113874649.
* Fe2+ => Fe3+. Oxygen + 4 Fe2+ + 4 H+ <=> 4 Fe3+ + 2 H2O (R00078, EC 1.16.3.1). Catalysed by ferritin heavy chain: 113845872, 113848905, 113850022, 113860637; frataxin: 113863189.
* Biliverdin => (3Z)-Phytochromobilin. (3Z)-Phytochromobilin + 2 Oxidized ferredoxin <=> Biliverdin + 2 Reduced ferredoxin (R03678, EC 1.3.7.4). Catalysed by phytochromobilin:ferredoxin oxidoreductase: 113846963.
* Heme => Heme O. Heme + H2O + trans,trans-Farnesyl diphosphate <=> Heme O + Diphosphate (R07411, EC 2.5.1.141). Catalysed by heme o synthase: 113872669.
* Heme O => Heme A. Heme O + H2O + 2 Acceptor <=> Heme A + 2 Reduced acceptor (R07412, EC 1.17.99.9). Catalysed by heme a synthase: 113854099.
* Heme => Biliverdin + Fe2+. Heme + 6 Reduced ferredoxin + 3 Oxygen + 6 H+ <=> Biliverdin + Fe2+ + CO + 6 Oxidized ferredoxin + 3 H2O (R11579, EC 1.14.15.20). Catalysed by heme oxygenase (biliverdin-producing, ferredoxin): 113846159.

## Other genes on the map
* [EC:6.6.1.1]

This pathway is Porphyrin metabolism - Abrus precatorius (Indian licorice).
KEGG pathway aprc00860
Class: Metabolism > Metabolism of cofactors and vitamins

Porphyrins are a group of chemical compounds with the backbone ring structure consisting of four linked pyrrole units. Metal complexes of porphyrins, as well as those of corrinoids with the one-carbon shorter ring structure, play important biological roles. They include iron-containing heme, magnesium-containing chlorophyll, nickel-containing coenzyme F430 and cobalt-containing cobamide (such as vitamin B12 coenzyme) as shown in this map.

## Modules complete in this genome
* Heme biosynthesis, plants and bacteria, glutamate => heme (M00121)
